Organism: Clostridium thermopalmarium DSM 5974. Proteins placed by automatic annotation (unreviewed entries).

Sub-pathway: S-adenosylmethioninamine from S-adenosyl-L-methionine
Step 1 of 1: adenosylmethionine decarboxylase (EC 4.1.1.50). Genes: speD (CPAL_02370, A0A2T0AZD9)
  S-adenosyl-L-methionine + H(+) = S-adenosyl 3-(methylsulfanyl)propylamine + CO2 [RHEA:15981]

Pathway: S-adenosylmethioninamine biosynthesis (amine and polyamine biosynthesis) in Clostridium thermopalmarium DSM 5974.
